Phytic acid biosynthesis

Organism: Eucalyptus grandis
Source: Plant Reactome R-EGR-9640027; GO: myo-inositol hexakisphosphate biosynthetic process (GO:0010264)

Inferred computationally, by protein orthology, from the curated rice pathway; names of forms and residue numbers follow that pathway's proteins.

Parent pathway: Secondary metabolism
Contains the pathways:
- Phytic acid biosynthesis (lipid-independent)

Genes (sub-pathways included) (6): LOC104415812, LOC104419801, LOC104442035, LOC104443532, LOC104445626, LOC104455721